A KEGG organism pathway
Organism: Nodularia sphaerocarpa (Prokaryotes > Bacteria > Cyanobacteriota > Nodularia)
Derived from the reference map by orthology, which does not show that the pathway is active here.

Reaction sequence 1 (genes listed for only part of it)
1. 5-Phospho-alpha-D-ribose 1-diphosphate <=> 1-(5-Phospho-D-ribosyl)-ATP. 1-(5-Phospho-D-ribosyl)-ATP + Diphosphate <=> ATP + 5-Phospho-alpha-D-ribose 1-diphosphate (R01071, EC 2.4.2.17). Catalysed by ATP phosphoribosyltransferase: hisG (BDGGKGIB_01151); ATP phosphoribosyltransferase regulatory subunit: hisZ (BDGGKGIB_03997).
2. 1-(5-Phospho-D-ribosyl)-ATP => Phosphoribosyl-AMP. 1-(5-Phospho-D-ribosyl)-ATP + H2O <=> Phosphoribosyl-AMP + Diphosphate (R04035, EC 3.6.1.31). Catalysed by phosphoribosyl-AMP cyclohydrolase / phosphoribosyl-ATP pyrophosphohydrolase: hisI_1 (BDGGKGIB_00059).
3. Phosphoribosyl-AMP => 5-(5-Phospho-D-ribosylaminoformimino)-1-(5-phosphoribosyl)-imidazole-4-carboxamide. Phosphoribosyl-AMP + H2O <=> 5-(5-Phospho-D-ribosylaminoformimino)-1-(5-phosphoribosyl)-imidazole-4-carboxamide (R04037, EC 3.5.4.19). Catalysed by phosphoribosyl-AMP cyclohydrolase: hisI_2 (BDGGKGIB_01044); phosphoribosyl-AMP cyclohydrolase / phosphoribosyl-ATP pyrophosphohydrolase: hisI_1.
4. 5-(5-Phospho-D-ribosylaminoformimino)-1-(5-phosphoribosyl)-imidazole-4-carboxamide <=> N-(5'-Phospho-D-1'-ribulosylformimino)-5-amino-1-(5''-phospho-D-ribosyl)-4-imidazolecarboxamide (R04640, EC 5.3.1.16). Catalysed by phosphoribosylformimino-5-aminoimidazole carboxamide ribotide isomerase: hisA (BDGGKGIB_02293).
5. N-(5'-Phospho-D-1'-ribulosylformimino)-5-amino-1-(5''-phospho-D-ribosyl)-4-imidazolecarboxamide => D-erythro-1-(Imidazol-4-yl)glycerol 3-phosphate. N-(5'-Phospho-D-1'-ribulosylformimino)-5-amino-1-(5''-phospho-D-ribosyl)-4-imidazolecarboxamide + L-Glutamine <=> D-erythro-1-(Imidazol-4-yl)glycerol 3-phosphate + 1-(5'-Phosphoribosyl)-5-amino-4-imidazolecarboxamide + L-Glutamate (R04558, EC 4.3.2.10). Catalysed by imidazole glycerol-phosphate synthase subunit HisF: hisF (BDGGKGIB_01073); imidazole glycerol-phosphate synthase subunit HisH: hisH (BDGGKGIB_02314).
6. D-erythro-1-(Imidazol-4-yl)glycerol 3-phosphate => 3-(Imidazol-4-yl)-2-oxopropyl phosphate. D-erythro-1-(Imidazol-4-yl)glycerol 3-phosphate <=> 3-(Imidazol-4-yl)-2-oxopropyl phosphate + H2O (R03457, EC 4.2.1.19). Catalysed by imidazoleglycerol-phosphate dehydratase: hisB (BDGGKGIB_00748).
7. 3-(Imidazol-4-yl)-2-oxopropyl phosphate <=> L-Histidinol phosphate. L-Histidinol phosphate + 2-Oxoglutarate <=> 3-(Imidazol-4-yl)-2-oxopropyl phosphate + L-Glutamate (R03243, EC 2.6.1.9). Catalysed by histidinol-phosphate aminotransferase: hisC_1 (BDGGKGIB_01450), hisC_2 (BDGGKGIB_04254).
8. L-Histidinol phosphate => L-Histidinol. Reaction R03013. No gene is listed for this step.
9. L-Histidinol => L-Histidinal. L-Histidinol + NAD+ <=> L-Histidinal + NADH + H+ (R03012, EC 1.1.1.23). Catalysed by histidinol dehydrogenase: hisD_1 (BDGGKGIB_01703), hisD_2 (BDGGKGIB_02048).
10. L-Histidinal => L-Histidine. L-Histidinal + H2O + NAD+ <=> L-Histidine + NADH + H+ (R01163, EC 1.1.1.23). Catalysed by histidinol dehydrogenase: hisD_1, hisD_2.

Further reactions
  L-Histidine => Hercynine. L-Histidine + 3 S-Adenosyl-L-methionine + H+ <=> Hercynine + 3 S-Adenosyl-L-homocysteine (R01169, EC 2.1.1.44). Catalysed by L-histidine Nalpha-methyltransferase: egtD (BDGGKGIB_04273).
  Imidazole-4-acetaldehyde => Imidazole-4-acetate. Imidazole-4-acetaldehyde + NAD+ + H2O <=> Imidazole-4-acetate + NADH + H+ (R04065, EC 1.2.1.3). Catalysed by aldehyde dehydrogenase (NAD+): alkH (BDGGKGIB_00475), styD (BDGGKGIB_03759).

This pathway is Histidine metabolism - Nodularia sphaerocarpa.
KEGG pathway nsph00340
Class: Metabolism > Amino acid metabolism
